Aromatic amino acid biosynthesis in Akkermansiaceae bacterium AJA081-3

Genome GCA_017798145.1 (Verrucomicrobiota); 17 of 23 orthologous groups present.

- AroG1, 3-deoxy-D-arabino-heptulosonate 7-phosphate (DAHP) synthase (COG0722; EC 2.5.1.54): HZ994_16395 (QTN33826.1, 353 aa)
- AroB, 3-dehydroquinate synthetase (COG0337; EC 4.2.3.4): HZ994_06350 (QTN31964.1, 360 aa), HZ994_10130 (QTN32674.1, 384 aa)
- AroD, 3-dehydroquinate dehydratase (COG0710; EC 4.2.1.10): HZ994_05580 (QTN31819.1, 237 aa)
- AroE, Shikimate 5-dehydrogenase (COG0169; EC 1.1.1.25): HZ994_05585 (QTN31820.1, 297 aa)
- AroK, Shikimate kinase (COG0703; EC 2.7.1.71): HZ994_03160 (QTN31368.1, 183 aa)
- AroA, 5-enolpyruvylshikimate-3-phosphate synthase (COG0128; EC 2.5.1.19): HZ994_10930 (QTN32823.1, 449 aa)
- AroC, Chorismate synthase (COG0082; EC 4.2.3.5): HZ994_10115 (QTN32671.1, 360 aa)
- PheA, Chorismate mutase (COG1605; EC 5.4.99.5): HZ994_15405 (QTN33637.1, 356 aa)
- PheA2, Prephenate dehydratase (COG0077; EC 4.2.1.51): HZ994_15405 (QTN33637.1, 356 aa)
- TyrA, Prephenate dehydrogenase (COG0287; EC 1.3.1.12): HZ994_10925 (QTN32822.1, 278 aa)
- TrpE, Anthranilate/para-aminobenzoate synthases component I (COG0147): HZ994_06055 (QTN31910.1, 414 aa), HZ994_17205 (QTN33981.1, 499 aa)
- PabA, Anthranilate/para-aminobenzoate synthase component II (glutamine amidotransferase) (COG0512): HZ994_17195 (QTN33979.1, 187 aa)
- TrpD, Anthranilate phosphoribosyltransferase glycosyltransferase domain (COG0547; EC 2.4.2.18): HZ994_09105 (QTN32479.1, 348 aa)
- TrpF, Phosphoribosylanthranilate isomerase (COG0135; EC 5.3.1.24): HZ994_13085 (QTN33206.1, 214 aa)
- TrpC, Indole-3-glycerol phosphate synthase (COG0134; EC 4.1.1.48): HZ994_03110 (QTN31359.1, 261 aa)
- TrpA, Tryptophan synthase alpha chain (COG0159; EC 4.2.1.20): HZ994_06085 (QTN31915.1, 262 aa)
- TrpB, Tryptophan synthase beta chain (COG0133; EC 4.2.1.20): HZ994_16295 (QTN33806.1, 402 aa)
Not found in this genome: AroGA (COG2876), AroG2 (COG3200), AroQ (COG0757), AroK2 (COG1685), AroH (COG4401), TrpB2 (COG1350)
